Pathway: Inositol phosphate metabolism - Thermococcus indicus
KEGG pathway tic00562
Organism: Thermococcus indicus (Prokaryotes > Archaea > Methanobacteriota > Thermococcus)
The steps and any description are KEGG's general ones. This genome's genes are matched to them by orthology.
Class: Metabolism > Carbohydrate metabolism

Reactions
* 1D-myo-Inositol 3-phosphate => myo-Inositol. 1D-myo-Inositol 3-phosphate + H2O <=> myo-Inositol + Orthophosphate (R01187, EC 3.1.3.25). Catalysed by myo-inositol-1(or 4)-monophosphatase: FH039_07315.
* Inositol 1-phosphate => myo-Inositol. Inositol 1-phosphate + H2O <=> myo-Inositol + Orthophosphate (R01185, EC 3.1.3.25). Catalysed by myo-inositol-1(or 4)-monophosphatase: FH039_07315.
* Glycerone phosphate => D-Glyceraldehyde 3-phosphate. D-Glyceraldehyde 3-phosphate <=> Glycerone phosphate (R01015, EC 5.3.1.1). Catalysed by triosephosphate isomerase (TIM): tpiA (FH039_00630).
* myo-Inositol 4-phosphate => myo-Inositol. myo-Inositol 4-phosphate + H2O <=> myo-Inositol + Orthophosphate (R01186, EC 3.1.3.25). Catalysed by myo-inositol-1(or 4)-monophosphatase: FH039_07315.
* D-Glucose 6-phosphate <=> 1D-myo-Inositol 3-phosphate (R07324, EC 5.5.1.4). Catalysed by myo-inositol-1-phosphate synthase: FH039_10360.
